Gut microbiome atlas model msp_1824, a genome-scale metabolic model of unclassified Prevotella (metagenomic species pangenome msp_1824): subsystems with one or two reactions
The model file names no subsystems; reactions are grouped by the subsystem or pathway that their identifiers have in BiGG, VMH, KEGG or MetaCyc, so a group may be only a fragment of its pathway.

(aminomethyl)phosphonate degradation
1. Pyrophosphate phosphohydrolase, EC 3.6.1.1
   H2O + PPi -> 2 Phosphate + 2 H+  (cytosol)

Nitrogen metabolism
1. Ammonia:(acceptor) oxidoreductase, EC 1.7.1.10, 1.7.99.1
   NADH + 2 H+ + Hydroxylamine -> H2O + NAD + NH3  (cytosol)
2. ethylnitronate:oxygen 2-oxidoreductase (nitrite-forming), EC 1.13.12.16
   O2 + FMNH2 + Ethylnitronate -> H2O + FMN + Acetaldehyde + Nitrite  (cytosol)

pyruvate fermentation to acetate and lactate I
1. pyruvate:NAD+ 2-oxidoreductase (CoA-acetylating), EC 1.2.4.1, 1.8.1.4, 2.3.1.12, 1.2.1.51
   NAD + CoA + Pyruvate -> NADH + CO2 + Acetyl-CoA  (cytosol)

superoxide radicals degradation
1. Superoxide:superoxide oxidoreductase, EC 1.15.1.1
   2 O2- -> O2 + H2O2  (cytosol)

glucose and glucose-1-phosphate degradation
1. D-Glucose-1-phosphate phosphohydrolase, EC 3.1.3.10
   H2O + Glucose-1-phosphate -> Phosphate + D-Glucose + H+  (cytosol)

Carbon fixation pathways in prokaryotes
1. (3S)-Citryl-CoA oxaloacetate-lyase, EC 4.1.3.34
   Acetyl-CoA + Oxaloacetate -> (3S)-Citryl-CoA  (cytosol)

D-Alanine metabolism
1. L-Alanine racemase, EC 5.1.1.1
   L-Alanine <-> D-Alanine  (cytosol)
2. D-AlanineD-Alanine ligase (ADP-forming), EC 6.3.2.4
   ATP + 2 D-Alanine -> ADP + Phosphate + H+ + Ala-Ala  (cytosol)

superpathway of chorismate metabolism
1. GTP 7,8-8,9-dihydrolase, EC 3.5.4.16
   H2O + GTP -> Formate + H+ + 7,8-Dihydroneopterin 3'-triphosphate  (cytosol)

beta-Alanine metabolism
1. L-Aspartate 1-carboxy-lyase, EC 4.1.1.11, 4.1.1.15
   L-Aspartate + H+ -> CO2 + beta-Alanine  (cytosol)
2. (R)-Pantoate:beta-alanine ligase (AMP-forming), EC 6.3.2.1
   ATP + beta-Alanine + Pantoate -> PPi + AMP + PAN  (cytosol)

S-methyl-5-thio-alpha-D-ribose 1-phosphate degradation II
1. O-Acetyl-L-homoserine acetate-lyase (adding methanethiol), EC 2.5.1.49, 4.2.99.10
   MTTL + O-Acetyl-L-homoserine -> Acetate + L-Methionine + H+  (cytosol)

Phenylalanine metabolism
1. L-Phenylalanine:2-oxoglutarate aminotransferase, EC 2.6.1.1, 2.6.1.1, 2.6.1.9, 2.6.1.5, 2.6.1.57, 2.6.1.58, 2.6.1.9
   2-Oxoglutarate + L-Phenylalanine <-> L-Glutamate + Phenylpyruvate  (cytosol)
2. S-Adenosyl-L-methionine:caffeoyl-CoA 3-O-methyltransferase, EC 2.1.1.104
   S-Adenosyl-L-methionine + Caffeoyl-CoA -> S-Adenosyl-homocysteine + H+ + Feruloyl-CoA  (cytosol)

sorbitol biosynthesis II
1. D-Glucose:D-fructose oxidoreductase, EC 1.1.99.28
   D-Glucose + D-Fructose -> Gluconolactone + Sorbitol  (cytosol)

Carbon fixation in photosynthetic organisms
1. D-Fructose 6-phosphate:D-glyceraldehyde-3-phosphate glycolaldehyde, EC 2.2.1.1
   D-fructose-6-phosphate + Glyceraldehyde3-phosphate <-> D-Xylulose5-phosphate + D-Erythrose4-phosphate  (cytosol)

Tyrosine metabolism
1. 3-Fumarylpyruvate acylhydrolase, EC 3.7.1.5
   H2O + 3-Fumarylpyruvate -> Pyruvate + H+ + Fumarate  (cytosol)

Benzoate degradation
1. 2,3-Dihydroxybenzoate:oxygen 3,4-oxidoreductase (decyclizing), EC 1.13.11.14
   O2 + 2,3-Dihydroxybenzoate -> H+ + 3-Carboxy-2-hydroxymuconate semialdehyde  (cytosol)

superpathway of (Kdo)2-lipid A biosynthesis
1. D-Arabinose-5-phosphate ketol-isomerase, EC 5.3.1.13
   D-Arabinose5-phosphate <-> D-Ribulose5-phosphate  (cytosol)

L-idonate degradation
1. D-Gluconate:NAD+ 5-oxidoreductase, EC 1.1.1.69
   NADH + H+ + 5-Dehydrogluconate -> NAD + GLCN  (cytosol)
2. D-Gluconate:NADP+ 5-oxidoreductase, EC 1.1.1.69
   NADPH + H+ + 5-Dehydrogluconate -> NADP + GLCN  (cytosol)

sedoheptulose bisphosphate bypass
1. ATP:Sedoheptulose 7-phosphate 1-phosphotransferase, EC 2.7.1.11
   ATP + Sedoheptulose7-phosphate -> ADP + Sedoheptulose 1,7-bisphosphate  (cytosol)

C5-Branched dibasic acid metabolism
1. cis-Aconitate carboxy-lyase, EC 4.1.1.6
   H+ + cis-Aconitate -> CO2 + Itaconate  (cytosol)

L-lysine biosynthesis I
1. L-Aspartate-4-semialdehyde hydro-lyase (adding pyruvate and, EC 4.2.1.52
   Pyruvate + L-Aspartate4-semialdehyde -> 2 H2O + H+ + Dihydrodipicolinate  (cytosol)

Cyanoamino acid metabolism
1. amygdalin beta-glucosidase, EC 3.2.1.117
   H2O + (R)-Amygdalin -> D-Glucose + (R)-Prunasin  (cytosol)
2. (R)-Prunasin beta-D-glucohydrolase, EC 3.2.1.118
   H2O + (R)-Prunasin -> D-Glucose + Mandelonitrile  (cytosol)

glycocholate metabolism (bacteria)
1. 3alpha,7alpha,12alpha-Trihydroxy-5beta-cholanate:NAD+, EC 1.1.1.159
   NADH + H+ + 3alpha,12alpha-Dihydroxy-7-oxo-5beta-cholanate -> NAD + Cholate  (cytosol)

methylglyoxal degradation VI
1. (R)-Propane-1,2-diol:NAD+ oxidoreductase, EC 1.1.1.77
   NADH + H+ + D-Lactaldehyde -> NAD + (R)-1,2-Propanediol  (cytosol)

Lysine degradation
1. 5,10-Methylenetetrahydrofolate:glycine hydroxymethyltransferase, EC 2.1.2.1, 4.1.2.-
   Glycine + 4-Trimethylammoniobutanal <-> 3-Hydroxy-N6,N6,N6-trimethyl-L-lysine  (cytosol)

lactose degradation II
1. 3-Ketolactose galactohydrolase, EC 3.2.1.23
   H2O + 3-Ketolactose -> beta-D-Glucose + 3-Keto-beta-D-galactose  (cytosol)

Selenocompound metabolism
1. Selenocystathionine L-homocysteine-lyase (deaminating), EC 4.4.1.8
   H2O + Selenocystathionine -> NH3 + Pyruvate + Selenohomocysteine  (cytosol)
2. Hydrogen selenide:NADP+ oxidoreductase, EC 1.8.1.-
   3 NADPH + 3 H+ + Selenite -> 3 H2O + 3 NADP + Selenide  (cytosol)

Phenylpropanoid biosynthesis
1. beta-D-Glucosyl-2-coumarinate glucohydrolase, EC 3.2.1.21
   H2O + beta-D-Glucosyl-2-coumarinate -> D-Glucose + 2-Coumarinate  (cytosol)
2. S-adenosyl-L-methionine:caffeoyl-CoA 3-O-methyltransferase, EC 2.1.1.104
   S-Adenosyl-L-methionine + 5-Hydroxyferuloyl-CoA <-> S-Adenosyl-homocysteine + H+ + Sinapoyl-CoA  (cytosol)

Xylene degradation
1. rxn03562, EC 1.13.11.-
   O2 + 2,3-Dihydroxy-p-cumate -> H+ + 2-Hydroxy-3-carboxy-6-oxo-7-methylocta-2,4-dienoate  (cytosol)

Polycyclic aromatic hydrocarbon degradation
1. cis-4,5-dihydroxycyclohexa-1(6),2-diene-1,2-dicarboxylate:NAD+, EC 1.3.1.64
   NAD + Phthalate-4,5-cis-dihydrodiol -> NADH + H+ + 4,5-Dihydroxyphthalate  (cytosol)

Chlorocyclohexane and chlorobenzene degradation
1. Chloroacetic acid halidohydrolase, EC 3.8.1.2, 3.8.1.3
   H2O + Chloroacetic acid <-> H+ + Cl- + Glycolate  (cytosol)

poly(ribitol phosphate) wall teichoic acid biosynthesis I (B. subtilis)
1. UDP-N-acetyl-D-mannosamine:N-acetyl-beta-D-, EC 2.4.1.187
   UDP-N-acetyl-D-mannosamine + Undecaprenyl diphospho N-acetyl-glucosamine <-> UDP + N-Acetyl-beta-D-mannosaminyl-1,4-N-acetyl-D- glucosaminyldiphosphoundecaprenol  (cytosol)

Butirosin and neomycin biosynthesis
1. FMNH2:NAD+ oxidoreductase, EC 1.5.1.29
   NADH + FMN + H+ -> NAD + FMNH2  (cytosol)
2. FMNH2:NADP+ oxidoreductase, EC 1.5.1.29
   NADPH + FMN + H+ -> NADP + FMNH2  (cytosol)

Polyketide sugar unit biosynthesis
1. rxn04285, EC 2.6.1.89
   2-Oxoglutarate + dTDP-3-amino-3,6-dideoxy-D-glucose -> L-Glutamate + dTDP-3-oxo-6-deoxy-D-glucose  (cytosol)
2. rxn04288, EC 2.6.1.-
   2-Oxoglutarate + dTDP-3-amino-3,4,6-trideoxy-D-glucose -> L-Glutamate + dTDP-3-oxo-4,6-dideoxy-D-glucose  (cytosol)

Biosynthesis of ansamycins
1. sedoheptulose-7-phosphate:D-glyceraldehyde-3-phosphate, EC 2.2.1.1
   ribose-5-phosphate + Aminofructose 6-phosphate -> Sedoheptulose7-phosphate + Iminoerythrose 4-phosphate  (cytosol)

Biosynthesis of vancomycin group antibiotics
1. rxn04480
   H+ + Pyridoxamine phosphate + dTDP 1-ester with (6R)-5,6-dihydro-4-hydroxy-6-methyl-5-oxo-2H-pyran <-> Pyridoxal phosphate + dTDP-3-amino-2,3,6-trideoxy-D-threo-hexopyranos-4-ulose  (cytosol)

Metabolism of xenobiotics by cytochrome P450
1. 1,2-Dihydronaphthalene-1,2-diol dehydrogenase, EC 1.3.1.20
   NADP + 1,2-Dihydronaphthalene-1,2-diol -> NADPH + H+ + 1,2-Naphthalenediol  (cytosol)

adenosylcobalamin biosynthesis II (aerobic)
1. S-adenosyl-L-methionine:precorrin-1 C-methyltransferase, EC 2.1.1.107
   S-Adenosyl-homocysteine + H+ + Precorrin 2 -> S-Adenosyl-L-methionine + Precorrin 1  (cytosol)
2. S-adenosyl-L-methionine:uroporphyrinogen-III C-methyltransferase, EC 2.1.1.107
   S-Adenosyl-homocysteine + H+ + Precorrin 1 -> S-Adenosyl-L-methionine + UroporphyrinogenIII  (cytosol)

tetrahydropteridine recycling
1. 5,6,7,8-tetrahydropteridine:NADH+ oxidoreductase, EC 1.5.1.34
   NAD + Tetrahydropteridine -> NADH + H+ + Dihydropteridine  (cytosol)
2. 5,6,7,8-tetrahydropteridine:NADPH+ oxidoreductase, EC 1.5.1.34
   NADP + Tetrahydropteridine -> NADPH + H+ + Dihydropteridine  (cytosol)

long-chain fatty acid activation
1. fatty-acid--CoA ligase (tetradecanoate), EC 6.2.1.3
   ATP + CoA + H+ + Myristic acid -> PPi + AMP + Myristoyl-CoA  (cytosol)

N-Glycan biosynthesis
1. GDPmannose:dolichyl-phosphate O-beta-D-mannosyltransferase, EC 2.4.1.83
   GDP-mannose + Dolichyl phosphate <-> GDP + Dolichyl phosphate D-mannose  (cytosol)

S-adenosyl-L-methionine cycle I
1. S-(5-deoxy-D-ribos-5-yl)-L-homocysteine homocysteine-lyase, EC 4.4.1.21
   S-Ribosylhomocysteine -> Homocysteine + 4-5-dihydroxy-2-3-pentanedione  (cytosol)

Fatty Acid Degradation
1. Rubredoxin:NAD+ oxidoreductase, EC 1.18.1.1, 1.18.1.4
   NAD + Reduced rubredoxin <-> NADH + H+ + Oxidized rubredoxin  (cytosol)

Ether lipid metabolism
1. Acetyl-CoA:1-alkyl-sn-glycero-3-phosphate 2-O-acetyltransferase, EC 2.3.1.51
   Acyl-CoA + 1-Alkyl-sn-glycero-3-phosphate -> CoA + 2-Acyl-1-alkyl-sn-glycero-3-phosphate  (cytosol)
2. Plasmenylethanolamine ethanolamine phosphohydrolase, EC 3.1.4.3
   H2O + H+ + Plasmenylethanolamine -> Phosphoethanolamine + 1-Alkenyl-2-acylglycerol  (cytosol)

Glycosphingolipid biosynthesis - ganglio series
1. N-Acetyl-D-galactosaminyl-(N-acetylneuraminyl)-D-galactosyl-D-, EC 3.2.1.52
   H2O + GM2 -> N-Acetyl-D-chondrosamine + GM3  (cytosol)

vancomycin resistance I
1. D-Ala-D-Ala dipeptidase, EC 3.4.13.22, 3.4.17.14
   H2O + Ala-Ala <-> 2 D-Alanine  (cytosol)

Ascorbate and aldarate metabolism
1. rxn07489, EC 3.1.3.-
   H2O + L-Galactose 1-phosphate -> Phosphate + H+ + L-Galactose  (cytosol)

Biosynthesis of unsaturated fatty acids
1. rxn07573, EC 1.1.1.-
   NADPH + H+ + 3-Oxostearoyl-CoA -> NADP + 3-Hydroxystearoyl-CoA  (cytosol)

enterobacterial common antigen biosynthesis
1. UDP-N-acetylglucosamine:undecaprenylphosphate N-acetylglucosamine -1-phosphate transferase, EC 2.7.8.33
   UDP-N-acetylglucosamine + Undecaprenylphosphate <-> UMP + Undecaprenyl diphospho N-acetyl-glucosamine  (cytosol)

superpathway of cytosolic glycolysis (plants), pyruvate dehydrogenase and TCA cycle
1. 2-Oxogluterate dehydrogenase, EC 1.2.4.2, 1.8.1.4, 2.3.1.61
   NAD + CoA + 2-Oxoglutarate -> NADH + CO2 + Succinyl-CoA  (cytosol)

superpathway of fatty acid biosynthesis II (plant)
1. enoyl-[acyl-carrier-protein] reductase (NADH) (n-C16:0), EC 1.3.1.9
   NADH + H+ + (2E)-Hexadecenoyl-[acp] -> NAD + Palmitoyl-ACP  (cytosol)

palmitate biosynthesis I (animals and fungi)
1. enoyl-[acyl-carrier-protein] reductase (NADPH) (n-C16:0), EC 1.3.1.10
   NADPH + H+ + (2E)-Hexadecenoyl-[acp] -> NADP + Palmitoyl-ACP  (cytosol)

superpathway of branched chain amino acid biosynthesis
1. ketol-acid reductoisomerase (2-Acetolactate), EC 1.1.1.86
   NADPH + H+ + 2-Aceto-2-hydroxybutanoate -> NADP + 2,3-Dihydroxy-3-methylvalerate  (cytosol)

spermine and spermidine degradation I
1. Spermidine acetyltransferase, EC 2.3.1.57
   Acetyl-CoA + Spermidine -> CoA + H+ + N1-Acetylspermidine  (cytosol)

1,5-anhydrofructose degradation
1. 1,5-anhydro-D-mannitol:NADP+ oxidoreductase, EC 1.1.1.292
   NADPH + H+ + 1,5-Anhydro-D-fructose -> NADP + 1,5-Anhydro-D-mannitol  (cytosol)

ATP biosynthesis
1. ATP synthase (four protons for one ATP) (periplasm), EC 3.6.3.14, 7.1.2.2
   ADP [cytosol] + Phosphate [cytosol] + 4 H+ [extracellularC] -> H2O [cytosol] + ATP [cytosol] + 3 H+ [cytosol]

L-leucine degradation I
1. 4-Methyl-2-oxopentanoate:NAD+ oxidoreductase, EC 1.2.1.25
   ADP + Phosphate + Isovaleryl-CoA -> ATP + CoA + Isovaleric acid  (cytosol)